One subsystem of EMBL GEMs Marinibacterium profundimaris 22II1 22F33, a genome-scale metabolic model of Marinibacterium profundimaris 22II1 22F33: 6 reactions and 4 genes.
The model file names no subsystems; reactions are grouped by the subsystem or pathway that their identifiers have in BiGG, VMH, KEGG or MetaCyc, so a group may be only a fragment of its pathway.

1. Fatty acid  CoA ligase  hexadecanoate, EC 6.2.1.3
   ATP + CoA + Hexadecanoate (n-C16:0) -> AMP + Palmitoyl-CoA (n-C16:0CoA) + Diphosphate  (cytosol)
   Genes: WP_088650659.1 or WP_088651077.1 or WP_088651339.1 or WP_088651383.1

2. Fatty acid  CoA ligase  hexadecenoate
   ATP + CoA + Hexadecenoate (n-C16:1) -> AMP + Hexadecenoyl-CoA (n-C16:1CoA) + Diphosphate  (cytosol)
   Genes: WP_088650659.1 or WP_088651077.1 or WP_088651383.1

3. Fatty acid  CoA ligase  octadecanoate, EC 6.2.1.3
   ATP + CoA + Octadecanoate (n-C18:0) -> AMP + Diphosphate + Stearoyl-CoA (n-C18:0CoA)  (cytosol)
   Genes: WP_088650659.1

4. Fatty acid  CoA ligase  octadecenoate
   ATP + CoA + Octadecenoate (n-C18:1) -> AMP + Octadecenoyl-CoA (n-C18:1CoA) + Diphosphate  (cytosol)
   Genes: WP_088650659.1 or WP_088651077.1 or WP_088651383.1

5. Fatty-acid--CoA ligase
   ATP + CoA + Arachidic acid -> AMP + Diphosphate + Arachidyl coenzyme A  (cytosol)
   Genes: WP_088650659.1

6. Fatty-acid--CoA ligase (octanoate), EC 6.2.1.3
   ATP + CoA + Octanoate (n-C8:0) -> AMP + Octanoyl-CoA (n-C8:0CoA) + Diphosphate  (cytosol)
   Genes: WP_088650659.1

Genes: WP_088650659.1, WP_088651077.1, WP_088651339.1, WP_088651383.1

Subsystem: Fatty acid activation